MapMan bin: Clade-specific metabolism > Brassicaceae > glucosinolate biosynthesis > secondary modifications > flavin-containing monooxygenase
Species: Brassica napus
Database: MapMan bin assignment (PLAZA 5.0)
Identifier: 30.1.1.10.1
Parent bin: Clade-specific metabolism > Brassicaceae > glucosinolate biosynthesis > secondary modifications

Genes assigned to this bin (6):
A09p16190 A09p64070 C08p47660 C09p19600 C08p15250 A08p32970
